Gut microbiome atlas model msp_0930: Benzoate degradation
Organism: unclassified Lachnospiraceae (metagenomic species pangenome msp_0930)
8 reactions.
The model file names no subsystems; reactions are grouped by the subsystem or pathway that their identifiers have in BiGG, VMH, KEGG or MetaCyc, so a group may be only a fragment of its pathway.

1. 4-hydroxybenzoate,NADH:oxygen oxidoreductase (3-hydroxylating) (rxn00962), EC 1.14.13.2, 1.14.13.33
   NADPH + O2 + H+ + 4-Hydroxybenzoate => H2O + NADP + Protocatechuate  (cytosol)

2. Protocatechuate:oxygen 3,4-oxidoreductase (decyclizing) (rxn01192), EC 1.13.11.3
   O2 + Protocatechuate => 2 H+ + 3-Carboxy-cis,cis-muconate  (cytosol)

3. 2-Carboxy-2,5-dihydro-5-oxofuran-2-acetate lyase (decyclizing) (rxn02369), EC 5.5.1.2
   4-Carboxymuconolactone <=> H+ + 3-Carboxy-cis,cis-muconate  (cytosol)

4. 2-hydroxymuconic semi-aldehyde (rxn01896), EC 3.7.1.9
   H2O + 2-Hydroxymuconic semialdehyde => Formate + H+ + Oxopent-4-enoate  (cytosol)

5. 4-Carboxymuconolactone carboxy-lyase (rxn02483), EC 4.1.1.44
   H+ + 4-Carboxymuconolactone <=> CO2 + 3-oxoadipate-enol-lactone  (cytosol)

6. 4-Carboxymethylbut-3-en-4-olide enol-lactonohydrolase (rxn02144), EC 3.1.1.24
   H2O + 3-oxoadipate-enol-lactone => H+ + 3-Oxoadipate  (cytosol)

7. Succinyl-CoA:3-oxoadipate CoA-transferase (rxn02143), EC 2.8.3.6
   Succinyl-CoA + 3-Oxoadipate <=> Succinate + 3-Oxoadipyl-CoA  (cytosol)

8. rxn03864, EC 1.1.1.-
   NADH + H+ + 2-Oxocyclohexane-1-carbonyl-CoA => NAD + 2-Hydroxycyclohexane-1-carboxyl-CoA  (cytosol)